Organism: Pyrus bretschneideri
Source: PlantRegMap
Method: promoter motif matches that lie in conserved elements or pass the FunTFBS conservation filter

Targets with a functional binding site (FunTFBS) (6):
Pbr025468.1, Pbr015265.1, Pbr012819.1, Pbr037421.1, Pbr019790.1, Pbr010040.2

Targets with a motif in a conserved element (11):
Pbr026663.1, Pbr013564.1, Pbr032937.1, Pbr014164.1, Pbr000185.1, Pbr020896.1, Pbr032946.1, Pbr024562.1, Pbr025956.1, Pbr010799.1, Pbr020818.1

Regulon: Pbr029927.2 targets
